One subsystem of AGORA2 Lachnospiraceae nov ERR2221266, a genome-scale metabolic model of Lachnospiraceae nov ERR2221266, version 2.01: 11 reactions and 11 genes.
Reactions are grouped by the subsystem they have in other AGORA2 strains.

1. 5-deoxyadenosine nuclosidase
   5-Deoxyadenosine + H2O => 5-deoxyribose + Adenine  (cytoplasm)

2. acetylornithine transaminase, EC 2.6.1.11
   N(2)-acetyl-L-ornithine + 2-Oxoglutarate <=> 2-acetamido-5-oxopentanoate + L-glutamate  (cytoplasm)
   Genes: ERR2221266.contigs.RAST.CDS.1859
   MetaNetX MNXR30610

3. glutamate 5-kinase, EC 2.7.2.11
   ATP + L-glutamate => ADP + L-Glutamate 5-phosphate  (cytoplasm)
   Genes: ERR2221266.contigs.RAST.CDS.1148
   MetaNetX MNXR32778

4. Glutamate-5-semialdehyde dehydrogenase, reversible, EC 1.2.1.41
   L-Glutamate 5-phosphate + H+ + NADPH <=> L-Glutamate 5-semialdehyde + NADP+ + phosphate  (cytoplasm)
   Genes: ERR2221266.contigs.RAST.CDS.1149
   MetaNetX MNXR2454

5. ornithine transacetylase, EC 2.3.1.35
   N(2)-acetyl-L-ornithine + L-glutamate <=> N-acetyl-L-glutamate(2-) + Ornithine  (cytoplasm)
   Genes: ERR2221266.contigs.RAST.CDS.1856
   MetaNetX MNXR32051

6. acetylglutamate kinase, EC 2.7.2.8
   N-acetyl-L-glutamate(2-) + ATP => N-acetyl-L-gamma-glutamyl phosphate(3-) + ADP  (cytoplasm)
   Genes: ERR2221266.contigs.RAST.CDS.1858
   MetaNetX MNXR382

7. Carbamate kinase
   ATP + CO2 + Ammonium => ADP + Carbamoyl phosphate + 2 H+  (cytoplasm)
   Genes: ERR2221266.contigs.RAST.CDS.2593

8. L-Erythro-4-Hydroxyglutamate:2-Oxoglutarate Aminotransferase, EC 2.6.1.1
   2-Oxoglutarate + erythro-4-hydroxy-L-glutamate(1-) => 4-hydroxy-2-oxoglutarate(2-) + L-glutamate  (cytoplasm)
   Genes: ERR2221266.contigs.RAST.CDS.1605 or ERR2221266.contigs.RAST.CDS.2216
   MetaNetX MNXR33771

9. methylthioadenosine nucleosidase, EC 3.2.2.16
   5-Methylthioadenosine + H2O => 5-Methylthio-D-ribose + Adenine  (cytoplasm)
   Genes: (ERR2221266.contigs.RAST.CDS.544 or ERR2221266.contigs.RAST.CDS.683) and (ERR2221266.contigs.RAST.CDS.683 or ERR2221266.contigs.RAST.CDS.544)
   MetaNetX MNXR3638

10. L-ProlineNADP+ 5-oxidoreductase, EC 1.5.1.2
   NADP+ + L-proline <=> 1-Pyrroline-5-carboxylate + 2 H+ + NADPH  (cytoplasm)
   Genes: ERR2221266.contigs.RAST.CDS.233
   MetaNetX MNXR7299

11. L-ProlineNAD+ 5-Oxidoreductase, EC 1.5.1.2, 1.5.99.8
   NAD+ + L-proline => 1-Pyrroline-5-carboxylate + 2 H+ + NADH  (cytoplasm)
   Genes: ERR2221266.contigs.RAST.CDS.233
   Rhea 14108; KEGG R01248; MetaNetX MNXR102303

Genes: ERR2221266.contigs.RAST.CDS.1858, ERR2221266.contigs.RAST.CDS.1859, ERR2221266.contigs.RAST.CDS.2593, ERR2221266.contigs.RAST.CDS.1605, ERR2221266.contigs.RAST.CDS.2216, ERR2221266.contigs.RAST.CDS.1149, ERR2221266.contigs.RAST.CDS.1148, ERR2221266.contigs.RAST.CDS.544, ERR2221266.contigs.RAST.CDS.683, ERR2221266.contigs.RAST.CDS.1856, ERR2221266.contigs.RAST.CDS.233

Subsystem: Arginine and proline metabolism